EMBL GEMs Streptomyces aidingensis CGMCC 4 5739: Galactose metabolism
Organism: Streptomyces aidingensis CGMCC 4 5739
4 reactions and 3 genes.
The model file names no subsystems; reactions are grouped by the subsystem or pathway that their identifiers have in BiGG, VMH, KEGG or MetaCyc, so a group may be only a fragment of its pathway.

- Alpha-D-Galactose 1-phosphate + H+ + UTP <=> Diphosphate + UDPgalactose in the cytosol. Galactose 1 phosphate uridylyltransferase (EC 2.7.7.64), encoded by WP_093837475.1 or WP_093840143.1.
- H2O + Raffinose => D-Galactose + Sucrose in the cytosol. Raffinose galactohydrolase (EC 3.2.1.22), encoded by WP_093840959.1.
- H2O + Tryptophanyl-beta-D-glucuronide => D-Glucuronate + H+ + L-Tryptophan in the cytosol. Beta-glucuronidase (tryptophanyl), no gene assigned.
- L-Tryptophan + UDP-D-glucuronate <=> UDP + Tryptophanyl-beta-D-glucuronide in the cytosol. Glucuronosyltransferase (tryptophanyl), no gene assigned.